DUMP biosynthesis in Avibacterium avium

Class: Pyrimidine metabolism. Proteins placed by automatic annotation (unreviewed entries).

Sub-pathway: dUMP from dCTP (dUTP route)
Step 1 of 2: dCTP deaminase (EC 3.5.4.13). Genes: dcd (NCTC11297_00755, A0A379AR00)
  dCTP + H2O + H(+) = dUTP + NH4(+) [RHEA:22680]
Step 2 of 2: dUTP diphosphatase (EC 3.6.1.23). Genes: dut (NCTC11297_00103, A0A379AP06)
  dUTP + H2O = dUMP + diphosphate + H(+) [RHEA:10248]
